Carbon fixation in photosynthetic organisms - Arthrobacter citreus
KEGG pathway acit00710
Organism: Arthrobacter citreus (Prokaryotes > Bacteria > Actinomycetota > Arthrobacter)
Projected from a reference pathway through KEGG orthologs, so not all of it need apply to this organism.
Class: Metabolism > Energy metabolism

[Reductive pentose phosphate cycle (Calvin cycle) (module M00165, partly present)]
1) CO2 + D-Ribulose 1,5-bisphosphate => 3-Phospho-D-glycerate. Reaction R00024. No gene is listed for this step.
2) 3-Phospho-D-glycerate => 3-Phospho-D-glyceroyl phosphate. ATP + 3-Phospho-D-glycerate <=> ADP + 3-Phospho-D-glyceroyl phosphate (R01512, EC 2.7.2.3). Catalysed by phosphoglycerate kinase: HPK19_15805.
3) 3-Phospho-D-glyceroyl phosphate => D-Glyceraldehyde 3-phosphate. D-Glyceraldehyde 3-phosphate + Orthophosphate + NAD+ <=> 3-Phospho-D-glyceroyl phosphate + NADH + H+ (R01061, EC 1.2.1.12, 1.2.1.59). Catalysed by glyceraldehyde 3-phosphate dehydrogenase (phosphorylating): gap (HPK19_15810); glyceraldehyde-3-phosphate dehydrogenase (NAD(P)+) (phosphorylating): HPK19_22855. Alternatively: D-Glyceraldehyde 3-phosphate + Orthophosphate + NADP+ <=> 3-Phospho-D-glyceroyl phosphate + NADPH + H+ (R01063, EC 1.2.1.59). Catalysed by glyceraldehyde-3-phosphate dehydrogenase (NAD(P)+) (phosphorylating): HPK19_22855.
4) D-Glyceraldehyde 3-phosphate <=> Glycerone phosphate (R01015, EC 5.3.1.1). Catalysed by triosephosphate isomerase (TIM): HPK19_15800.
5) D-Glyceraldehyde 3-phosphate + Glycerone phosphate => D-Fructose 1,6-bisphosphate. D-Fructose 1,6-bisphosphate <=> Glycerone phosphate + D-Glyceraldehyde 3-phosphate (R01068, EC 4.1.2.13). Catalysed by fructose-bisphosphate aldolase, class I: HPK19_14665; fructose-bisphosphate aldolase, class II: HPK19_17105.
6) D-Fructose 1,6-bisphosphate => D-Fructose 6-phosphate. D-Fructose 1,6-bisphosphate + H2O <=> D-Fructose 6-phosphate + Orthophosphate (R00762, EC 3.1.3.11). Catalysed by fructose-1,6-bisphosphatase II: glpX (HPK19_17095).
7) D-Fructose 6-phosphate + D-Glyceraldehyde 3-phosphate <=> D-Erythrose 4-phosphate + D-Xylulose 5-phosphate (R01067, EC 2.2.1.1). Catalysed by transketolase: tkt (HPK19_05010), tkt (HPK19_07770).
8) D-Erythrose 4-phosphate + Glycerone phosphate => Sedoheptulose 1,7-bisphosphate. Sedoheptulose 1,7-bisphosphate <=> Glycerone phosphate + D-Erythrose 4-phosphate (R01829, EC 4.1.2.13). Catalysed by fructose-bisphosphate aldolase, class I: HPK19_14665; fructose-bisphosphate aldolase, class II: HPK19_17105.
9) From the product of step 7: D-Erythrose 4-phosphate + D-Fructose 6-phosphate => Sedoheptulose 7-phosphate + D-Glyceraldehyde 3-phosphate. Sedoheptulose 7-phosphate + D-Glyceraldehyde 3-phosphate <=> D-Erythrose 4-phosphate + D-Fructose 6-phosphate (R08575, EC 2.2.1.2). Catalysed by transaldolase: fsa (HPK19_05020).
10) From the product of step 8: Sedoheptulose 1,7-bisphosphate => Sedoheptulose 7-phosphate. Reaction R01845. No gene is listed for this step.
11) Sedoheptulose 7-phosphate + D-Glyceraldehyde 3-phosphate <=> D-Ribose 5-phosphate + D-Xylulose 5-phosphate (R01641, EC 2.2.1.1). Catalysed by transketolase: tkt.
12) D-Ribose 5-phosphate <=> D-Ribulose 5-phosphate (R01056, EC 5.3.1.6). Catalysed by ribose 5-phosphate isomerase A: rpiA (HPK19_21045); ribose 5-phosphate isomerase B: rpiB (HPK19_17030).
13) From the product of step 11: D-Xylulose 5-phosphate => D-Ribulose 5-phosphate. D-Ribulose 5-phosphate <=> D-Xylulose 5-phosphate (R01529, EC 5.1.3.1). Catalysed by ribulose-phosphate 3-epimerase: HPK19_09715.
14) D-Ribulose 5-phosphate => D-Ribulose 1,5-bisphosphate. Reaction R01523. No gene is listed for this step.

[Further reactions]
  Oxaloacetate => (S)-Malate. (S)-Malate + NAD+ <=> Oxaloacetate + NADH + H+ (R00342, EC 1.1.1.37). Catalysed by malate dehydrogenase: mdh (HPK19_22805).
  Oxaloacetate => Phosphoenolpyruvate. ATP + Oxaloacetate <=> ADP + Phosphoenolpyruvate + CO2 (R00341, EC 4.1.1.49). Catalysed by phosphoenolpyruvate carboxykinase (ATP): pckA (HPK19_21910).
